Polypeptide chain elongation in Microbacterium ulmi

Class: Protein biosynthesis. Proteins placed by automatic annotation (unreviewed entries).

Other members. Genes: efp (HLA99_10485, A0A7Y2M0J5)
